Cobalamin transport and metabolism - Acidothermus cellulolyticus
KEGG pathway ace04980
Organism: Acidothermus cellulolyticus (Prokaryotes > Bacteria > Actinomycetota > Acidothermus)
Derived from the reference map by orthology, which does not show that the pathway is active here.
Class: Organismal Systems > Digestive system

[Interactions and regulation (reference wiring, genes placed by orthology)]
  Acel_0656 [MMAB] activates Cob(II)alamin by binding.
  Cobamide coenzyme binds Acel_0673 [MMAA].

[Genes]
  Acel_0656: ATP:cob(I)alamin adenosyltransferase [K00798; EC 2.5.1.17]
  Acel_0673: LAO/AO transport system ATPase [K07588; EC 3.6.5.-]
  Acel_1174: methionine synthase (B12-dependent) [K00548; EC 2.1.1.13]
